Organism: Ligilactobacillus equi DPC 6820. Proteins placed by automatic annotation (unreviewed entries).

Member: acyl phosphate:glycerol-3-phosphate acyltransferase (EC 2.3.1.275). Genes: plsY (LEQ_2362, V7HY33), plsY (LEQ_2510, V7HYV0)
  an acyl phosphate + sn-glycerol 3-phosphate = a 1-acyl-sn-glycero-3-phosphate + phosphate [RHEA:34075]
Member: phosphate acyltransferase (EC 2.3.1.274). Genes: plsX (LEQ_1049, V7HVT5)
  a fatty acyl-[ACP] + phosphate = an acyl phosphate + holo-[ACP] [RHEA:42292]

Pathway: phospholipid metabolism (lipid metabolism) in Ligilactobacillus equi DPC 6820.
